# Protein biosynthesis > organelle machinery > mitochondrial ribosome biogenesis > large ribosomal subunit proteome > component uL5m

Organism: Chenopodium quinoa
Source: MapMan bin assignment (MapMan store resource 546)

Genes assigned to this bin (2):
- aur62042335-ra
- yp_009561103.1

Identifier: 17.6.1.2.5
Parent bin: Protein biosynthesis > organelle machinery > mitochondrial ribosome biogenesis > large ribosomal subunit proteome
